Tricarboxylic acid cycle in Saccharothrix tamanrassetensis

Class: Carbohydrate metabolism. Proteins placed by automatic annotation (unreviewed entries).

Sub-pathway: isocitrate from oxaloacetate
Step 1 of 2: citrate synthase (unknown stereospecificity) (EC 2.3.3.16); citrate (Si)-synthase (EC 2.3.3.1). Genes: FHS29_003067 (A0A841CGK7)
  oxaloacetate + acetyl-CoA + H2O = citrate + CoA + H(+) [RHEA:16845]
Step 2 of 2: aconitate hydratase (EC 4.2.1.3). Genes: FHS29_000768 (A0A841CDF0)
  citrate = D-threo-isocitrate [RHEA:10336]

Sub-pathway: succinyl-CoA from 2-oxoglutarate (dehydrogenase route)
Step 1 of 1: dihydrolipoyllysine-residue succinyltransferase (EC 2.3.1.61); oxoglutarate dehydrogenase (succinyl-transferring) (EC 1.2.4.2). Genes: FHS29_001802 (A0A841C9M8)
  N(6)-[(R)-dihydrolipoyl]-L-lysyl-[protein] + succinyl-CoA = N(6)-[(R)-S(8)-succinyldihydrolipoyl]-L-lysyl-[protein] + CoA [RHEA:15213]
  N(6)-[(R)-lipoyl]-L-lysyl-[protein] + 2-oxoglutarate + H(+) = N(6)-[(R)-S(8)-succinyldihydrolipoyl]-L-lysyl-[protein] + CO2 [RHEA:12188]

Sub-pathway: succinate from succinyl-CoA (ligase route)
Step 1 of 1: succinate--CoA ligase (ADP-forming) (EC 6.2.1.5); succinate--CoA ligase (GDP-forming) (EC 6.2.1.4). Genes: sucD (FHS29_001529, A0A841CC28), sucC (FHS29_001528, A0A841CFJ9)
  succinate + ATP + CoA = succinyl-CoA + ADP + phosphate [RHEA:17661]
  GTP + succinate + CoA = succinyl-CoA + GDP + phosphate [RHEA:22120]

Sub-pathway: fumarate from succinate (eukaryal route)
Step 1 of 1: succinate dehydrogenase (EC 1.3.5.1). Genes: FHS29_001599 (A0A841CCA7)
  a quinone + succinate = fumarate + a quinol [RHEA:40523]

Sub-pathway: (S)-malate from fumarate
Step 1 of 1: fumarate hydratase (EC 4.2.1.2). Genes: fumC (FHS29_002837, A0A841CFZ2)
  (S)-malate = fumarate + H2O [RHEA:12460]

Not placed at a step:
Other members. Genes: FHS29_003084 (A0A841CK00)
